# Agk
Organism: Mus musculus (translated from human by orthology)
Modification: phosphorylation
Evidence: text mining, prediction, high-throughput screens or automatic expansion of pathway diagrams; not curated as such by hand; the effect may be indirect
Protein name: Acylglycerol kinase, mitochondrial

Proteins and sites reported downstream:
- Yap1: Ser112 [REACH; PMID 32827244]